UMP biosynthesis via salvage pathway in Zasmidium cellare ATCC 36951

Class: Pyrimidine metabolism. Proteins placed by automatic annotation (unreviewed entries).

Sub-pathway: UMP from uridine
Step 1 of 1: uridine/cytidine kinase (EC 2.7.1.48). Genes: M409DRAFT_69130 (A0A6A6C9K2)
  uridine + ATP = UMP + ADP + H(+) [RHEA:16825]
  cytidine + ATP = CMP + ADP + H(+) [RHEA:24674]
